Pathway: Citrate cycle (TCA cycle) - Candidatus Electrothrix laxa
KEGG pathway elax00020
Organism: Candidatus Electrothrix laxa (Prokaryotes > Bacteria > Thermodesulfobacteriota > Electrothrix)
Derived from the reference map by orthology, which does not show that the pathway is active here.
Only part of this genome's gene assignments is listed here.
Class: Metabolism > Carbohydrate metabolism

## Citrate cycle, first carbon oxidation, oxaloacetate => 2-oxoglutarate (module M00010, complete in this genome)
1. Oxaloacetate + Acetyl-CoA <=> Citrate. Reaction R00351.
2. Citrate <=> Isocitrate. Citrate <=> cis-Aconitate + H2O (R01325, EC 4.2.1.3). Catalysed by aconitate hydratase A / 2-methylisocitrate dehydratase: KKHLCK_00445. Then: Isocitrate <=> cis-Aconitate + H2O (R01900, EC 4.2.1.3). Catalysed by aconitate hydratase A / 2-methylisocitrate dehydratase: KKHLCK_00445. Alternatively: Citrate <=> Isocitrate (R01324, EC 4.2.1.3). Catalysed by aconitate hydratase A / 2-methylisocitrate dehydratase: KKHLCK_00445.
3. Isocitrate => 2-Oxoglutarate. Reaction R01899 then R00268 or R00267 or R00709.

## Further reactions
- Succinyl-CoA <=> Succinate. ATP + Succinate + CoA <=> ADP + Orthophosphate + Succinyl-CoA (R00405, EC 6.2.1.5). Catalysed by succinyl-CoA synthetase beta subunit: sucC (KKHLCK_06655).
- Fumarate <=> (S)-Malate. (S)-Malate <=> Fumarate + H2O (R01082, EC 4.2.1.2). Catalysed by fumarate hydratase, class I: KKHLCK_12905.
- Pyruvate <=> Acetyl-CoA. 2 Reduced ferredoxin + Acetyl-CoA + CO2 + 2 H+ <=> 2 Oxidized ferredoxin + Pyruvate + CoA (R01196, EC 1.2.7.1). Catalysed by pyruvate-ferredoxin/flavodoxin oxidoreductase: nifJ (KKHLCK_06470).

## Modules complete in this genome
- Citrate cycle, first carbon oxidation, oxaloacetate => 2-oxoglutarate (M00010)
- Pyruvate oxidation, pyruvate => acetyl-CoA (M00307)
